Organism: Acetivibrio clariflavus DSM 19732. Proteins placed by automatic annotation (unreviewed entries).

Member: glucosamine-1-phosphate N-acetyltransferase (EC 2.3.1.157); UDP-N-acetylglucosamine diphosphorylase (EC 2.7.7.23). Genes: glmU (Clocl_0322, G8M1Y0)
  alpha-D-glucosamine 1-phosphate + acetyl-CoA = N-acetyl-alpha-D-glucosamine 1-phosphate + CoA + H(+) [RHEA:13725]
  N-acetyl-alpha-D-glucosamine 1-phosphate + UTP + H(+) = UDP-N-acetyl-alpha-D-glucosamine + diphosphate [RHEA:13509]

Pathway: LPS lipid A biosynthesis (bacterial outer membrane biogenesis) in Acetivibrio clariflavus DSM 19732.
